Phospholipid metabolism in Streptomyces ferrugineus

Class: Lipid metabolism. Proteins placed by automatic annotation (unreviewed entries).

Member: CDP-diacylglycerol--glycerol-3-phosphate 1-phosphatidyltransferase (EC 2.7.8.5). Genes: pgsA (IM697_34370, A0A7M2SFM5)
  a CDP-1,2-diacyl-sn-glycerol + sn-glycerol 3-phosphate = a 1,2-diacyl-sn-glycero-3-phospho-(1'-sn-glycero-3'-phosphate) + CMP + H(+) [RHEA:12593]
Other members. Genes: IM697_15850 (A0A7M2SWS7)
